Organism: Zoysia japonica ssp. nagirizaki
Source: MapMan bin assignment (PLAZA 5.0)

Component ILP1 (2):
Zjn_sc00013.1.g10320.1.sm.mk, Zjn_sc00014.1.g10260.1.sm.mk

Component STIPL (2):
Zjn_sc00004.1.g04270.1.am.mk, Zjn_sc00105.1.g01410.1.am.mk

MapMan bin: RNA processing > pre-mRNA splicing > spliceosome assembly and disassembly > Intron-Lariat Spliceosome (ILS) complex
Identifier: 16.2.7.3
Parent bin: RNA processing > pre-mRNA splicing > spliceosome assembly and disassembly
Child terms with annotated genes: RNA processing > pre-mRNA splicing > spliceosome assembly and disassembly > Intron-Lariat Spliceosome (ILS) complex > component ILP1 (2); RNA processing > pre-mRNA splicing > spliceosome assembly and disassembly > Intron-Lariat Spliceosome (ILS) complex > component STIPL (2)
